Organism: Amborella trichopoda
Source: MapMan bin assignment (PLAZA 5.0)

Genes assigned to this bin (1):
- ATR0584G152

MapMan bin: Coenzyme metabolism > tetrahydrofolate metabolism > tetrahydrofolate (THF) interconversions > 5,10-methenyl-THF synthetase
Identifier: 7.5.7.3
Parent bin: Coenzyme metabolism > tetrahydrofolate metabolism > tetrahydrofolate (THF) interconversions
